Organism: Amphritea japonica ATCC BAA-1530. Proteins placed by automatic annotation (unreviewed entries).

Sub-pathway: sulfite from sulfate
Step 1 of 3: sulfate adenylyltransferase (EC 2.7.7.4). Genes: cysN (AMJAP_0981, A0A7R6P1S0), cysD (AMJAP_0982, A0A7R6P257), cysD (AMJAP_0863, A0A7R6PJ89)
  sulfate + ATP + H(+) = adenosine 5'-phosphosulfate + diphosphate [RHEA:18133]
Step 1 of 3: sulfate adenylyltransferase (EC 2.7.7.4); adenylyl-sulfate kinase (EC 2.7.1.25). Genes: cysN (AMJAP_0862, A0A7R6P1Y7)
  sulfate + ATP + H(+) = adenosine 5'-phosphosulfate + diphosphate [RHEA:18133]
  adenosine 5'-phosphosulfate + ATP = 3'-phosphoadenylyl sulfate + ADP + H(+) [RHEA:24152]

Pathway: hydrogen sulfide biosynthesis (sulfur metabolism) in Amphritea japonica ATCC BAA-1530.
